Carbapenem biosynthesis - Janthinobacterium svalbardensis
KEGG pathway jsv00332
Organism: Janthinobacterium svalbardensis (Prokaryotes > Bacteria > Betaproteobacteria > Janthinobacterium)
Genes are placed on KEGG's reference pathway by orthology. The organism may not use every step.
Class: Metabolism > Biosynthesis of other secondary metabolites

[Reactions]
- L-Glutamate => L-Glutamyl 5-phosphate. ATP + L-Glutamate <=> ADP + L-Glutamyl 5-phosphate (R00239, EC 2.7.2.11). Catalysed by glutamate 5-kinase: CNX70_06350.
- L-Glutamyl 5-phosphate => L-Glutamate 5-semialdehyde. L-Glutamate 5-semialdehyde + Orthophosphate + NADP+ <=> L-Glutamyl 5-phosphate + NADPH + H+ (R03313, EC 1.2.1.41). Catalysed by glutamate-5-semialdehyde dehydrogenase: CNX70_27040.
